# Lysosome - Plasmodium knowlesi
KEGG pathway pkn04142
Organism: Plasmodium knowlesi (Eukaryotes > Protists > Alveolates > Apicomplexans)
The steps and any description are KEGG's general ones. This genome's genes are matched to them by orthology.
Class: Cellular Processes > Transport and catabolism

Lysosomes are membrane-delimited organelles in animal cells serving as the cell's main digestive compartment to which all sorts of macromolecules are delivered for degradation. They contain more than 40 hydrolases in an acidic environment (pH of about 5). After synthesis in the ER, lysosomal enzymes are decorated with mannose-6-phosphate residues, which are recognized by mannose-6-phosphate receptors in the trans-Golgi network. They are packaged into clathrin-coated vesicles and are transported to late endosomes. Substances for digestion are acquired by the lysosomes via a series of processes including endocytosis, phagocytosis, and autophagy.

Genes
- PKNH_1438700 (7323285): clathrin heavy chain, putative [K04646]
- PKNH_0403600 (7319149): AP-2 complex subunit sigma, putative [K11827]
- PKNH_1470500 (7323696): AP-3 complex subunit sigma, putative [K12399]
- PKNH_1421100 (7323445): SNARE protein, putative [K08509]
- PKNH_1226300 (7322358): AP-1 complex subunit gamma, putative [K12391]
- PKNH_1004600 (7321354): AP-1 complex subunit beta, putative [K12392]
- PKNH_1411800 (7323517): AP-1 complex subunit mu-1, putative [K12393]
- PKNH_0915800 (7320744): AP-1 complex subunit sigma, putative [K12394]
- PKNH_0701800 (7319838): AP-4 complex subunit epsilon, putative [K12400]
- PKNH_0917200 (7320972): AP-4 complex subunit mu, putative [K12402]
- PKNH_0515000 (7319410): AP-4 complex subunit sigma, putative [K12403]
- PKNH_0807300 (7320562): AP-5 complex subunit sigma-1, putative [K19024]
- PKNH_1351400 (7322917): vacuolar protein sorting-associated protein 29, putative [K18467]
- PKNH_0908200 (7320667): vacuolar protein sorting-associated protein 35, putative [K18468]
- PKNH_1470300 (7323694): vacuolar protein sorting-associated protein 26, putative [K18466]
- PKNH_0700900 (7319893): ras-related protein RAB7, putative [K07897; EC 3.6.5.2]
- PKNH_1412600 (7323525): V-type proton ATPase catalytic subunit A, putative [K02145; EC 7.1.2.2]
- PKNH_0304200 (7318939): V-type proton ATPase subunit B, putative [K02147]
- PKNH_0207400 (7318617): V-type proton ATPase subunit C, putative [K02148]
- PKNH_1259500 (7322427): V-type proton ATPase subunit D, putative [K02149]
- PKNH_0733200 (7320072): V-type proton ATPase subunit E, putative [K02150]
- PKNH_0937900 (7320870): V-type proton ATPase subunit F, putative [K02151]
- PKNH_1205600 (7322565): V-type proton ATPase subunit G, putative [K02152]
- PKNH_1406800 (7323384): V-type proton ATPase subunit H, putative [K02144]
- PKNH_0112000 (7318469): V-type proton ATPase subunit a, putative [K02154]
- PKNH_1117400 (7321849): V-type proton ATPase 21 kDa proteolipid subunit, putative [K03661]
- PKNH_1013900 (7321228): V-type proton ATPase 16 kDa proteolipid subunit, putative [K02155]
- PKNH_1216800 (7322272): ATP synthase (C/AC39) subunit, putative [K02146]
- PKNH_0317300 (62348031): V-type ATPase V0 subunit e, putative [K02153]
- PKNH_1320800 (7319443): SNARE protein, putative [K08515]
- PKNH_1403400 (7323350): SNARE protein, putative [K08515]
- PKNH_1031900 (7321060): vacuolar protein sorting-associated protein 11, putative [K20179]
- PKNH_1460000 (7323593): vacuolar protein sorting-associated protein 16, putative [K20180]
- PKNH_1410100 (7323500): uncharacterized protein [K20181]
- PKNH_0733900 (7320078): vacuolar protein sorting-associated protein 33, putative [K20182]
- PKNH_1257300 (7322252): TLD domain-containing protein, putative [K27947]
- PKNH_1009100 (7321180): divalent metal transporter, putative [K21398]
- PKNH_1254700 (7322222): VPS13 domain-containing protein, putative [K19525]
- PKNH_0930000 (7320958): oxysterol-binding protein, putative [K20456]
- PKNH_0914400 (7320730): dipeptidyl aminopeptidase 1, putative [K01275; EC 3.4.14.1]
- PKNH_1467500 (7323665): dipeptidyl aminopeptidase 2, putative [K01275; EC 3.4.14.1]
- PKNH_1215800 (7322335): plasmepsin VIII, putative [K01379; EC 3.4.23.5]
- PKNH_0716000 (7319906): glideosome-associated protein 50, putative [K14379; EC 3.1.3.2]
